Amino acids and related molecules in Streptomyces griseus subsp griseus NBRC 13350
Subsystem of EMBL GEMs Streptomyces griseus subsp griseus NBRC 13350, a genome-scale metabolic model of Streptomyces griseus subsp griseus NBRC 13350. It holds 9 reactions and 7 genes.
The model file names no subsystems; reactions are grouped by the subsystem or pathway that their identifiers have in BiGG, VMH, KEGG or MetaCyc, so a group may be only a fragment of its pathway.

reaction | equation | compartment | EC | gene rule | PMID
Arginase | L-Arginine + H2O => Urea + L Ornithine | cytosol | 3.5.3.1 | WP_042495699.1 | -
Ornithine transaminase | 2-Oxoglutarate + L Ornithine => L-Glutamate + L-Glutamate 5-semialdehyde | cytosol | 2.6.1.13 | WP_042496334.1 | -
D alanyl aminopeptidase | D-Alanyl-D-alanine + H2O => 2 D-Alanine | extracellular space | 3.4.13.22 | WP_012378339.1 | -
Dihydroxy acid dehydratase  2 3 dihydroxy 3 methylpentanoate | (R)-2,3-Dihydroxy-3-methylpentanoate => H2O + R 2 Oxo 3 methylpentanoate | cytosol | - | WP_012377614.1 | -
Isoleucine dehydrogenase | H2O + L-Isoleucine + NAD+ <=> H+ + NADH + Ammonium + R 2 Oxo 3 methylpentanoate | cytosol | 1.4.1.20, 1.4.1.9 | WP_003968046.1 | -
Gamma glutamyltransferase | Reduced glutathione + H2O <=> Cys-Gly + L-Glutamate | extracellular space | 3.4.19, 3.4.19.13 | WP_012378406.1 | -
Imidazolonepropionase | H2O + 4-Imidazolone-5-propanoate => N-Formimidoyl-L-glutamate | cytosol | 3.5.2, 3.5.2.7 | WP_012380626.1 | -
Sulfinoalanine decarboxylase | L-Cysteate => CO2 + Taurine | cytosol | 4.1.1.15, 4.1.1.29 | - | -
O succinylhomoserine lyase  methanethiol | O-Succinyl-L-homoserine + Methanethiol => H+ + L-Methionine + Succinate | cytosol | 4.2.99.9 | - | -